Brevinema_sp__NWS_MAG_00002__testmultiplegenomes_RAST_fbamodel_SEED_model (TheMEMOLab/SalmonMicrobialGenomeAtlas_SMGA): D-Glutamine and D-glutamate metabolism
Organism: Brevinema sp.
3 reactions and 4 genes.
The model file names no subsystems; reactions are grouped by the subsystem or pathway that their identifiers have in BiGG, VMH, KEGG or MetaCyc, so a group may be only a fragment of its pathway.

- ATP + L-Alanine + UDP-MurNAc → ADP + Phosphate + H+ + UDP-N-acetylmuramoyl-L-alanine in the cytosol_0. UDP-N-acetylmuramate:L-alanine ligase (ADP-forming) (EC 6.3.2.8), encoded by Brevinema_sp._NWS_MAG_00002__testmultiplegenomes.RAST.CDS.676.
- ATP + D-Glutamate + UDP-N-acetylmuramoyl-L-alanine → ADP + Phosphate + H+ + UDP-N-acetylmuramoyl-L-alanyl-D-glutamate in the cytosol_0. UDP-N-acetylmuramoyl-L-alanine:D-glutamate ligase(ADP-forming) (EC 6.3.2.9), encoded by Brevinema_sp._NWS_MAG_00002__testmultiplegenomes.RAST.CDS.51 or Brevinema_sp._NWS_MAG_00002__testmultiplegenomes.RAST.CDS.1176.
- L-Glutamate ⇌ D-Glutamate in the cytosol_0. glutamate racemase (EC 5.1.1.3), encoded by Brevinema_sp._NWS_MAG_00002__testmultiplegenomes.RAST.CDS.1137.

Genes: Brevinema_sp._NWS_MAG_00002__testmultiplegenomes.RAST.CDS.676, Brevinema_sp._NWS_MAG_00002__testmultiplegenomes.RAST.CDS.51, Brevinema_sp._NWS_MAG_00002__testmultiplegenomes.RAST.CDS.1176, Brevinema_sp._NWS_MAG_00002__testmultiplegenomes.RAST.CDS.1137